formate assimilation into 5,10-methylenetetrahydrofolate

Organism: Zea mays HP301
Source: MaizeGDB_E2P2_HP301 E2P2 pathway table (computationally predicted pathway/genome database)

Identifier: PWY-1722
Pathway class: C1 Compound Utilization and Assimilation
Linked pathways: an N10-formyltetrahydrofolate -> 5-aminoimidazole ribonucleotide biosynthesis I
Evidence in the reference record: computational

Summary (from the reference record of this pathway):
General Background The transfer of one-carbon units is essential in several pathways of cellular metabolism. In many of these processes, one-carbon transfers are mediated by the coenzyme tetrahydrofolate (THF). Modified derivatives of THF supply the activated one-carbon units required for the biosynthesis of purines, thymidylate, L-methionine, L-histidine, (R)-pantothenate, and formylmethionyl-tRNAfmet. Various catabolic reactions generate specific one-carbon derivatives of THF, which are then interconverted between different oxidation states. The enzymes involved are EC 6.3.4.3, formate—tetrahydrofolate ligase, EC 3.5.4.9, methenyltetrahydrofolate cyclohydrolase, and EC 1.5.1.5, methylenetetrahydrofolate dehydrogenase (NADP+). In many eukaryotes (plants excluded) these three activities are catalyzed by a single trifunctional enzyme known as the C1-THF synthase. In the yeast Saccharomyces cerevisiae it has been shown that two forms of this enzyme exist - a cytosolic enzyme, and a mitochondrial enzyme [PMID 2836393]. About this pathway in methylotrophs Methylotrophic bacteria produce very large amounts of formaldehyde, which serves as a central intermediate in biosynthesis. It has been suggested that the formaldehyde concentration in the cytoplasm of a methylotroph would rise to 100mM in less than 1 minute if formaldehyde consumption would stop [PMID 11073907]. Several different pathways for Formaldehyde Oxidation are known in bacteria, encoded by unrelated or distantly related genes. In a pathway of major importance in methylotrophs, formaldehyde is converted to formate by enzymes that utilize the "archaea-like" cofactor tetrahydromethanopterin (H4MPT) (see formaldehyde oxidation V (H4MPT pathway)). The formate is then directed to the serine cycle for biosynthesis of metabolic building blocks. This pathway is utilized in methylotrophs for the assimilation of the formate into 5,10-methylene-tetrahydrofolate, which is fed to the serine cycle [PMID 14645277]. Note that the tetrahydrofolate-based pathway shown here is a major biosynthetic pathway, while the tetrahydromethanopterin pathway is used mostly for the generation of reducing power and ATP.

Steps:
1. a tetrahydrofolate + ATP + formate <=> an N10-formyltetrahydrofolate + ADP + phosphate (EC 6.3.4.3; FORMATETHFLIG-RXN)
   enzyme: formate--tetrahydrofolate ligase, encoded by Zm00027ab319190
2. an N10-formyltetrahydrofolate + H+ <=> a 5,10-methenyltetrahydrofolate + H2O (EC 3.5.4.9; METHENYLTHFCYCLOHYDRO-RXN)
   enzyme: methenyltetrahydrofolate cyclohydrolase, encoded by Zm00027ab098880, Zm00027ab212170, Zm00027ab359380
3. a 5,10-methenyltetrahydrofolate + NADPH <=> a 5,10-methylenetetrahydrofolate + NADP+ (EC 1.5.1.5; METHYLENETHFDEHYDROG-NADP-RXN)
   enzyme: methylenetetrahydrofolate dehydrogenase (NADP(+)), encoded by Zm00027ab098880, Zm00027ab212170, Zm00027ab359380

Genes (4): Zm00027ab319190, Zm00027ab098880, Zm00027ab212170, Zm00027ab359380
